A KEGG organism pathway
Organism: Streptomyces okerensis (Prokaryotes > Bacteria > Actinomycetota > Streptomyces)
Derived from the reference map by orthology, which does not show that the pathway is active here.
Only part of this genome's gene assignments is listed here.

## Reaction sequence 1 (genes listed for only part of it)
1. alpha-D-Glucose => alpha-D-Glucose 6-phosphate. Polyphosphate + alpha-D-Glucose <=> Polyphosphate + alpha-D-Glucose 6-phosphate (R02189, EC 2.7.1.63). Catalysed by polyphosphate glucokinase: ppgK (ACE1N8_22730).
2. alpha-D-Glucose 6-phosphate <=> D-Fructose 6-phosphate (R13199, EC 5.3.1.9). Catalysed by glucose-6-phosphate isomerase: pgi (ACE1N8_08320).
3. D-Fructose 6-phosphate => D-Fructose 1,6-bisphosphate. Reaction R00756 or R05805.
4. D-Fructose 1,6-bisphosphate <=> Glycerone phosphate + D-Glyceraldehyde 3-phosphate. Reaction R01068.
5. Glycerone phosphate <=> D-Glyceraldehyde 3-phosphate. D-Glyceraldehyde 3-phosphate <=> Glycerone phosphate (R01015, EC 5.3.1.1). Catalysed by triosephosphate isomerase (TIM): tpiA (ACE1N8_08335).
6. D-Glyceraldehyde 3-phosphate <=> 3-Phospho-D-glyceroyl phosphate. Reaction R01061 or R01063.
7. 3-Phospho-D-glyceroyl phosphate <=> 3-Phospho-D-glycerate. ATP + 3-Phospho-D-glycerate <=> ADP + 3-Phospho-D-glyceroyl phosphate (R01512, EC 2.7.2.3). Catalysed by phosphoglycerate kinase: pgk (ACE1N8_08340).
8. 3-Phospho-D-glycerate <=> 2-Phospho-D-glycerate. Reaction R01518.
9. 2-Phospho-D-glycerate <=> Phosphoenolpyruvate. 2-Phospho-D-glycerate <=> Phosphoenolpyruvate + H2O (R00658, EC 4.2.1.11). Catalysed by enolase 1/2/3: eno (ACE1N8_14570).
10. Phosphoenolpyruvate => Pyruvate. ATP + Pyruvate <=> ADP + Phosphoenolpyruvate (R00200, EC 2.7.1.40). Catalysed by pyruvate kinase: pyk (ACE1N8_08715), pyk (ACE1N8_24825).

## Reaction sequence 2
1. Pyruvate + Thiamin diphosphate => 2-(alpha-Hydroxyethyl)thiamine diphosphate. Pyruvate + Thiamin diphosphate <=> 2-(alpha-Hydroxyethyl)thiamine diphosphate + CO2 (R00014, EC 1.2.4.1). Catalysed by pyruvate dehydrogenase E1 component: aceE (ACE1N8_09600), aceE (ACE1N8_10510).
2. 2-(alpha-Hydroxyethyl)thiamine diphosphate + Enzyme N6-(lipoyl)lysine <=> [Dihydrolipoyllysine-residue acetyltransferase] S-acetyldihydrolipoyllysine + Thiamin diphosphate (R03270, EC 1.2.4.1). Catalysed by pyruvate dehydrogenase E1 component: aceE.
3. [Dihydrolipoyllysine-residue acetyltransferase] S-acetyldihydrolipoyllysine <=> Acetyl-CoA + Enzyme N6-(dihydrolipoyl)lysine. Acetyl-CoA + Enzyme N6-(dihydrolipoyl)lysine <=> CoA + [Dihydrolipoyllysine-residue acetyltransferase] S-acetyldihydrolipoyllysine (R02569, EC 2.3.1.12). Catalysed by pyruvate dehydrogenase E2 component (dihydrolipoyllysine-residue acetyltransferase): sucB (ACE1N8_09590).
Alternative to steps 1-3: Pyruvate => Acetyl-CoA. Pyruvate + CoA + NAD+ <=> Acetyl-CoA + CO2 + NADH + H+ (R00209, EC 1.2.1.104). Catalysed by pyruvate dehydrogenase E1 component: aceE; dihydrolipoyl dehydrogenase: lpdA (ACE1N8_09585); pyruvate dehydrogenase E2 component (dihydrolipoyllysine-residue acetyltransferase): sucB.
4. Enzyme N6-(dihydrolipoyl)lysine <=> Enzyme N6-(lipoyl)lysine. Enzyme N6-(dihydrolipoyl)lysine + NAD+ <=> Enzyme N6-(lipoyl)lysine + NADH + H+ (R07618, EC 1.8.1.4). Catalysed by dihydrolipoyl dehydrogenase: lpdA.

## Further reactions
D-Fructose 1,6-bisphosphate => D-Fructose 6-phosphate. D-Fructose 1,6-bisphosphate + H2O <=> D-Fructose 6-phosphate + Orthophosphate (R00762, EC 3.1.3.11). Catalysed by fructose-1,6-bisphosphatase II: glpX (ACE1N8_22700).
alpha-D-Glucose <=> beta-D-Glucose (R01602, EC 5.1.3.3). Catalysed by aldose 1-epimerase: ACE1N8_10930.
beta-D-Glucose => beta-D-Glucose 6-phosphate. Polyphosphate + beta-D-Glucose <=> Polyphosphate + beta-D-Glucose 6-phosphate (R02187, EC 2.7.1.63). Catalysed by polyphosphate glucokinase: ppgK.
alpha-D-Glucose 6-phosphate <=> beta-D-Glucose 6-phosphate (R02739, EC 5.3.1.9). Catalysed by glucose-6-phosphate isomerase: pgi.
alpha-D-Glucose 6-phosphate <=> beta-D-Fructose 6-phosphate (R02740, EC 5.3.1.9). Catalysed by glucose-6-phosphate isomerase: pgi.
Pyruvate <=> Phosphoenolpyruvate. ATP + Pyruvate + Orthophosphate <=> AMP + Phosphoenolpyruvate + Diphosphate (R00206, EC 2.7.9.1). Catalysed by pyruvate, orthophosphate dikinase: ppdK (ACE1N8_01710), ppdK (ACE1N8_11430).
Acetaldehyde <=> Acetate. Acetaldehyde + NAD+ + H2O <=> Acetate + NADH + H+ (R00710, EC 1.2.1.3). Catalysed by aldehyde dehydrogenase (NAD+): ACE1N8_07030, ACE1N8_19260.
Ethanol <=> Acetaldehyde. Ethanol + NAD+ <=> Acetaldehyde + NADH + H+ (R00754, EC 1.1.1.1). Catalysed by alcohol dehydrogenase: ACE1N8_01075.
D-Glucose 1-phosphate <=> alpha-D-Glucose 6-phosphate (R00959, EC 5.4.2.2). Catalysed by phosphoglucomutase: pgm (ACE1N8_02655).
D-Glucose => alpha-D-Glucose 6-phosphate. Protein N(pi)-phospho-L-histidine + D-Glucose <=> Protein histidine + alpha-D-Glucose 6-phosphate (R02738, EC 2.7.1.199). Catalysed by sugar PTS system EIIA component: ACE1N8_05445.
Salicin => Salicin 6-phosphate. Protein N(pi)-phospho-L-histidine + Salicin <=> Protein histidine + Salicin 6-phosphate (R04394, EC 2.7.1.-). Catalysed by sugar PTS system EIIA component: ACE1N8_05445.
Arbutin => Arbutin 6-phosphate. Protein N(pi)-phospho-L-histidine + Arbutin <=> Protein histidine + Arbutin 6-phosphate (R05132, EC 2.7.1.-). Catalysed by sugar PTS system EIIA component: ACE1N8_05445.

Name of this pathway: Glycolysis / Gluconeogenesis - Streptomyces okerensis
KEGG pathway soke00010
Class: Metabolism > Carbohydrate metabolism

## Modules complete in this genome
Glycolysis, core module involving three-carbon compounds (M00002)
Gluconeogenesis, oxaloacetate => fructose-6P (M00003)
Glycolysis (Embden-Meyerhof pathway), glucose => pyruvate (M00001)
Pyruvate oxidation, pyruvate => acetyl-CoA (M00307)
